Organism: Medicago truncatula
Source: MapMan bin assignment (PLAZA 5.0)

Component RAD3/XPD (1):
Medtr2g084735

Component SSL1 (1):
Medtr7g089440

Component SSL2/XPB (1):
Medtr8g098675

Component TFB1 (2):
Medtr6g071555, Medtr1g090110

Component TFB2 (2):
Medtr3g072660, Medtr4g088935

Component TFB4 (1):
Medtr3g072430

Component TFB5 (2):
Medtr5g055880 Medtr5g055890

MapMan bin: RNA biosynthesis > RNA polymerase II-dependent transcription > transcription initiation > TFIIh basal transcription factor complex > core module
Identifier: 15.3.3.5.1
Parent bin: RNA biosynthesis > RNA polymerase II-dependent transcription > transcription initiation > TFIIh basal transcription factor complex
Child terms with annotated genes: RNA biosynthesis > RNA polymerase II-dependent transcription > transcription initiation > TFIIh basal transcription factor complex > core module > component RAD3/XPD (1); RNA biosynthesis > RNA polymerase II-dependent transcription > transcription initiation > TFIIh basal transcription factor complex > core module > component SSL1 (1); RNA biosynthesis > RNA polymerase II-dependent transcription > transcription initiation > TFIIh basal transcription factor complex > core module > component SSL2/XPB (1); RNA biosynthesis > RNA polymerase II-dependent transcription > transcription initiation > TFIIh basal transcription factor complex > core module > component TFB1 (2); RNA biosynthesis > RNA polymerase II-dependent transcription > transcription initiation > TFIIh basal transcription factor complex > core module > component TFB2 (2); RNA biosynthesis > RNA polymerase II-dependent transcription > transcription initiation > TFIIh basal transcription factor complex > core module > component TFB4 (1); RNA biosynthesis > RNA polymerase II-dependent transcription > transcription initiation > TFIIh basal transcription factor complex > core module > component TFB5 (2)
